Protein lipoylation via exogenous pathway in Geofilum rubicundum JCM 15548

Class: Protein modification. Proteins placed by automatic annotation (unreviewed entries).

Other members. Genes: JCM15548_13636 (A0A0E9M0C8)
